Pathway: Monobactam biosynthesis - Coniophora puteana
KEGG pathway cput00261
Organism: Coniophora puteana (Eukaryotes > Fungi > Basidiomycetes > Agaricomycetes)
Derived from the reference map by orthology, which does not show that the pathway is active here.
Class: Metabolism > Biosynthesis of other secondary metabolites

Monobactams are beta-lactam antibiotics containing a monocyclic beta-lactam nucleus, which is structurally different from penicillin and cephalosporin core structures with another fused ring. This diagram shows biosynthesis of nocardicin A, a naturally occurring monobactam, via the pentapeptide formed by condensation of L-4-hydroxyphenylglycine (L-pHPG), L-arginine and L-serine. Other naturally occurring monobactams are also shown but the biosynthetic pathway is not yet fully characterized. Sulfazecin and other 3-aminomonobactamic acid derivatives are derived from serine or threonine, and tabtoxinine-beta-lactam is a phytotoxin. Aztreonam, a synthetic monobactam originally isolated as SQ 26,180 from Chromobacterium violaceum, is the first clinically used monobactam.

Reactions:
  L-Aspartate => 4-Phospho-L-aspartate. ATP + L-Aspartate <=> ADP + 4-Phospho-L-aspartate (R00480, EC 2.7.2.4). Catalysed by aspartate kinase: CONPUDRAFT_160046.
  Sulfate => Adenylyl sulfate. ATP + Sulfate <=> Diphosphate + Adenylyl sulfate (R00529, EC 2.7.7.4). Catalysed by sulfate adenylyltransferase: CONPUDRAFT_164172.

Compounds on the reference map, across all species:
S-Adenosyl-L-methionine; Pyruvate; L-Aspartate; Sulfate; L-Arginine; L-Serine; L-Tyrosine; L-Threonine; Adenylyl sulfate; L-Aspartate 4-semialdehyde; Isonocardicin A; 3-(4-Hydroxyphenyl)pyruvate; Nocardicin E; Nocardicin A; 4-Phospho-L-aspartate; (S)-4-Hydroxymandelate; 4-Hydroxyphenylglyoxylate; 2,3,4,5-Tetrahydrodipicolinate; N-Acetyl-L-2-amino-6-oxopimelate; L-4-Hydroxyphenylglycine; SQ 26180; Nocardicin C; Isonocardicin C; Nocardicin G; (2S,4S)-4-Hydroxy-2,3,4,5-tetrahydrodipicolinate; C20911; C20912; C20913; C20914; C20915; C20916; Tabtoxin; Tabtoxinine-beta-lactam; Isotabtoxin; Tabtoxinine-delta-lactam; N1-Acetyl-tabtoxinine-beta-lactam; Sulfazecin; MM 42842; 3alpha-Hydroxy-3-aminoacylmonobactamic acid

Related pathways:
  Alanine, aspartate and glutamate metabolism; Glycine, serine and threonine metabolism; Lysine biosynthesis; Phenylalanine, tyrosine and tryptophan biosynthesis
